Coenzyme F420 biosynthesis in Catenulispora acidiphila DSM 44928

Class: Cofactor biosynthesis. Proteins placed by automatic annotation (unreviewed entries).

Member: phosphoenolpyruvate guanylyltransferase (EC 2.7.7.105). Genes: fbiD (Caci_8045, C7QH18)
  phosphoenolpyruvate + GTP + H(+) = enolpyruvoyl-2-diphospho-5'-guanosine + diphosphate [RHEA:30519]
